Pathway: Fatty acid elongation - Panthera tigris altaica (Amur tiger)
KEGG pathway ptg00062
Organism: Panthera tigris altaica (Amur tiger) (Eukaryotes > Animals > Mammals > Carnivora)
Derived from the reference map by orthology, which does not show that the pathway is active here.
Class: Metabolism > Lipid metabolism

Fatty acid elongation in mitochondria (module M00085, complete in this genome):
1. Acyl-CoA + Acetyl-CoA => 3-Oxoacyl-CoA. Acyl-CoA + Acetyl-CoA <=> CoA + 3-Oxoacyl-CoA (R00391, EC 2.3.1.16). Catalysed by acetyl-CoA acyltransferase 2: ACAA2 (102967396); acetyl-CoA acyltransferase: HADHB (102966174).
2. 3-Oxoacyl-CoA <=> (3S)-3-Hydroxyacyl-CoA. (3S)-3-Hydroxyacyl-CoA + NAD+ <=> 3-Oxoacyl-CoA + NADH + H+ (R01778, EC 1.1.1.211, 1.1.1.35). Catalysed by 3-hydroxyacyl-CoA dehydrogenase: HADH (102972274); enoyl-CoA hydratase / long-chain 3-hydroxyacyl-CoA dehydrogenase: HADHA (102966470).
3. (3S)-3-Hydroxyacyl-CoA <=> trans-2,3-Dehydroacyl-CoA. (3S)-3-Hydroxyacyl-CoA <=> trans-2,3-Dehydroacyl-CoA + H2O (R02685, EC 4.2.1.17). Catalysed by enoyl-CoA hydratase: ECHS1 (102968257); enoyl-CoA hydratase / long-chain 3-hydroxyacyl-CoA dehydrogenase: HADHA.
4. trans-2,3-Dehydroacyl-CoA => Acyl-CoA. Acyl-CoA + NADP+ <=> trans-2,3-Dehydroacyl-CoA + NADPH + H+ (R07162, EC 1.3.1.38). Catalysed by mitochondrial enoyl-[acyl-carrier protein] reductase / trans-2-enoyl-CoA reductase: MECR (102969551).
5. From the substrate of step 1: Butanoyl-CoA + Acetyl-CoA => 3-Oxohexanoyl-CoA. Acetyl-CoA + Butanoyl-CoA <=> CoA + 3-Oxohexanoyl-CoA (R01177, EC 2.3.1.16). Catalysed by acetyl-CoA acyltransferase 2: ACAA2; acetyl-CoA acyltransferase: HADHB.
6. 3-Oxohexanoyl-CoA <=> (S)-Hydroxyhexanoyl-CoA. (S)-Hydroxyhexanoyl-CoA + NAD+ <=> 3-Oxohexanoyl-CoA + NADH + H+ (R04748, EC 1.1.1.211, 1.1.1.35). Catalysed by 3-hydroxyacyl-CoA dehydrogenase: HADH; enoyl-CoA hydratase / long-chain 3-hydroxyacyl-CoA dehydrogenase: HADHA.
7. (S)-Hydroxyhexanoyl-CoA <=> trans-Hex-2-enoyl-CoA. (S)-Hydroxyhexanoyl-CoA <=> trans-Hex-2-enoyl-CoA + H2O (R04749, EC 4.2.1.17). Catalysed by enoyl-CoA hydratase: ECHS1; enoyl-CoA hydratase / long-chain 3-hydroxyacyl-CoA dehydrogenase: HADHA.
8. trans-Hex-2-enoyl-CoA => Hexanoyl-CoA. trans-Hex-2-enoyl-CoA + NADPH + H+ <=> Hexanoyl-CoA + NADP+ (R06985, EC 1.3.1.38). Catalysed by mitochondrial enoyl-[acyl-carrier protein] reductase / trans-2-enoyl-CoA reductase: MECR.
9. Hexanoyl-CoA + Acetyl-CoA => 3-Oxooctanoyl-CoA. Hexanoyl-CoA + Acetyl-CoA <=> CoA + 3-Oxooctanoyl-CoA (R04747, EC 2.3.1.16). Catalysed by acetyl-CoA acyltransferase 2: ACAA2; acetyl-CoA acyltransferase: HADHB.
10. 3-Oxooctanoyl-CoA <=> (S)-3-Hydroxyoctanoyl-CoA. (S)-3-Hydroxyoctanoyl-CoA + NAD+ <=> 3-Oxooctanoyl-CoA + NADH + H+ (R04745, EC 1.1.1.211, 1.1.1.35). Catalysed by 3-hydroxyacyl-CoA dehydrogenase: HADH; enoyl-CoA hydratase / long-chain 3-hydroxyacyl-CoA dehydrogenase: HADHA.
11. (S)-3-Hydroxyoctanoyl-CoA <=> trans-Oct-2-enoyl-CoA. (S)-3-Hydroxyoctanoyl-CoA <=> trans-Oct-2-enoyl-CoA + H2O (R04746, EC 4.2.1.17). Catalysed by enoyl-CoA hydratase: ECHS1; enoyl-CoA hydratase / long-chain 3-hydroxyacyl-CoA dehydrogenase: HADHA.
12. trans-Oct-2-enoyl-CoA => Octanoyl-CoA. Octanoyl-CoA + NADP+ <=> trans-Oct-2-enoyl-CoA + NADPH + H+ (R03776, EC 1.3.1.38). Catalysed by mitochondrial enoyl-[acyl-carrier protein] reductase / trans-2-enoyl-CoA reductase: MECR.
13. Octanoyl-CoA + Acetyl-CoA => 3-Oxodecanoyl-CoA. Octanoyl-CoA + Acetyl-CoA <=> CoA + 3-Oxodecanoyl-CoA (R03778, EC 2.3.1.16). Catalysed by acetyl-CoA acyltransferase 2: ACAA2; acetyl-CoA acyltransferase: HADHB.
14. 3-Oxodecanoyl-CoA <=> (S)-Hydroxydecanoyl-CoA. (S)-Hydroxydecanoyl-CoA + NAD+ <=> 3-Oxodecanoyl-CoA + NADH + H+ (R04743, EC 1.1.1.211, 1.1.1.35). Catalysed by 3-hydroxyacyl-CoA dehydrogenase: HADH; enoyl-CoA hydratase / long-chain 3-hydroxyacyl-CoA dehydrogenase: HADHA.
15. (S)-Hydroxydecanoyl-CoA <=> trans-Dec-2-enoyl-CoA. (S)-Hydroxydecanoyl-CoA <=> trans-Dec-2-enoyl-CoA + H2O (R04744, EC 4.2.1.17). Catalysed by enoyl-CoA hydratase: ECHS1; enoyl-CoA hydratase / long-chain 3-hydroxyacyl-CoA dehydrogenase: HADHA.
16. trans-Dec-2-enoyl-CoA => Decanoyl-CoA. Decanoyl-CoA + NADP+ <=> trans-Dec-2-enoyl-CoA + NADPH + H+ (R04753, EC 1.3.1.38). Catalysed by mitochondrial enoyl-[acyl-carrier protein] reductase / trans-2-enoyl-CoA reductase: MECR.
17. Decanoyl-CoA + Acetyl-CoA => 3-Oxododecanoyl-CoA. Decanoyl-CoA + Acetyl-CoA <=> CoA + 3-Oxododecanoyl-CoA (R04742, EC 2.3.1.16). Catalysed by acetyl-CoA acyltransferase 2: ACAA2; acetyl-CoA acyltransferase: HADHB.
18. 3-Oxododecanoyl-CoA <=> (S)-3-Hydroxydodecanoyl-CoA. (S)-3-Hydroxydodecanoyl-CoA + NAD+ <=> 3-Oxododecanoyl-CoA + NADH + H+ (R04741, EC 1.1.1.211, 1.1.1.35). Catalysed by 3-hydroxyacyl-CoA dehydrogenase: HADH; enoyl-CoA hydratase / long-chain 3-hydroxyacyl-CoA dehydrogenase: HADHA.
19. (S)-3-Hydroxydodecanoyl-CoA <=> 2-trans-Dodecenoyl-CoA. (S)-3-Hydroxydodecanoyl-CoA <=> 2-trans-Dodecenoyl-CoA + H2O (R04170, EC 4.2.1.17). Catalysed by enoyl-CoA hydratase: ECHS1; enoyl-CoA hydratase / long-chain 3-hydroxyacyl-CoA dehydrogenase: HADHA.
20. 2-trans-Dodecenoyl-CoA => Lauroyl-CoA. Lauroyl-CoA + NADP+ <=> 2-trans-Dodecenoyl-CoA + NADPH + H+ (R03856, EC 1.3.1.38). Catalysed by mitochondrial enoyl-[acyl-carrier protein] reductase / trans-2-enoyl-CoA reductase: MECR.
21. Lauroyl-CoA + Acetyl-CoA => 3-Oxotetradecanoyl-CoA. Lauroyl-CoA + Acetyl-CoA <=> CoA + 3-Oxotetradecanoyl-CoA (R03858, EC 2.3.1.16). Catalysed by acetyl-CoA acyltransferase 2: ACAA2; acetyl-CoA acyltransferase: HADHB.
22. 3-Oxotetradecanoyl-CoA <=> (S)-3-Hydroxytetradecanoyl-CoA. (S)-3-Hydroxytetradecanoyl-CoA + NAD+ <=> 3-Oxotetradecanoyl-CoA + NADH (R04739, EC 1.1.1.211, 1.1.1.35). Catalysed by 3-hydroxyacyl-CoA dehydrogenase: HADH; enoyl-CoA hydratase / long-chain 3-hydroxyacyl-CoA dehydrogenase: HADHA.
23. (S)-3-Hydroxytetradecanoyl-CoA <=> trans-Tetradec-2-enoyl-CoA. (S)-3-Hydroxytetradecanoyl-CoA <=> trans-Tetradec-2-enoyl-CoA + H2O (R04740, EC 4.2.1.17). Catalysed by enoyl-CoA hydratase: ECHS1; enoyl-CoA hydratase / long-chain 3-hydroxyacyl-CoA dehydrogenase: HADHA.
24. trans-Tetradec-2-enoyl-CoA => Tetradecanoyl-CoA. Tetradecanoyl-CoA + NADP+ <=> trans-Tetradec-2-enoyl-CoA + NADPH + H+ (R03989, EC 1.3.1.38). Catalysed by mitochondrial enoyl-[acyl-carrier protein] reductase / trans-2-enoyl-CoA reductase: MECR.
25. Tetradecanoyl-CoA + Acetyl-CoA => 3-Oxopalmitoyl-CoA. Tetradecanoyl-CoA + Acetyl-CoA <=> CoA + 3-Oxopalmitoyl-CoA (R03991, EC 2.3.1.16). Catalysed by acetyl-CoA acyltransferase 2: ACAA2; acetyl-CoA acyltransferase: HADHB.
26. 3-Oxopalmitoyl-CoA <=> (S)-3-Hydroxyhexadecanoyl-CoA. (S)-3-Hydroxyhexadecanoyl-CoA + NAD+ <=> 3-Oxopalmitoyl-CoA + NADH + H+ (R04737, EC 1.1.1.211, 1.1.1.35). Catalysed by 3-hydroxyacyl-CoA dehydrogenase: HADH; enoyl-CoA hydratase / long-chain 3-hydroxyacyl-CoA dehydrogenase: HADHA.
27. (S)-3-Hydroxyhexadecanoyl-CoA <=> trans-Hexadec-2-enoyl-CoA. (S)-3-Hydroxyhexadecanoyl-CoA <=> trans-Hexadec-2-enoyl-CoA + H2O (R04738, EC 4.2.1.17). Catalysed by enoyl-CoA hydratase: ECHS1; enoyl-CoA hydratase / long-chain 3-hydroxyacyl-CoA dehydrogenase: HADHA.
28. trans-Hexadec-2-enoyl-CoA => Palmitoyl-CoA. Palmitoyl-CoA + NADP+ <=> trans-Hexadec-2-enoyl-CoA + NADPH + H+ (R01278, EC 1.3.1.38). Catalysed by mitochondrial enoyl-[acyl-carrier protein] reductase / trans-2-enoyl-CoA reductase: MECR.

Further reactions:
Palmitoyl-CoA => Hexadecanoic acid. Palmitoyl-CoA + H2O <=> CoA + Hexadecanoic acid (R01274, EC 3.1.2.2, 3.1.2.22). Catalysed by acyl-coenzyme A thioesterase 1/2/4: 102962890, 102963445; palmitoyl-protein thioesterase: PPT1 (102963070), PPT2 (102971153); acyl-coenzyme A thioesterase 7: ACOT7 (102956825).
Malonyl-CoA + Very-long-chain acyl-CoA => Very-long-chain 3-oxoacyl-CoA. Very-long-chain acyl-CoA + Malonyl-CoA <=> Very-long-chain 3-oxoacyl-CoA + CO2 + CoA (R10825, EC 2.3.1.199). Catalysed by elongation of very long chain fatty acids protein 6: ELOVL6 (102959362); elongation of very long chain fatty acids protein 2: ELOVL2 (102972782); elongation of very long chain fatty acids protein 5: ELOVL5 (102960399); elongation of very long chain fatty acids protein 1: ELOVL1 (102970388); elongation of very long chain fatty acids protein 3: ELOVL3 (102960047); elongation of very long chain fatty acids protein 4: ELOVL4 (102960657); elongation of very long chain fatty acids protein 7: ELOVL7 (102963086).
Very-long-chain 3-oxoacyl-CoA => Very-long-chain (3R)-3-hydroxyacyl-CoA. Very-long-chain (3R)-3-hydroxyacyl-CoA + NADP+ <=> Very-long-chain 3-oxoacyl-CoA + NADPH + H+ (R10826, EC 1.1.1.330). Catalysed by 17beta-estradiol 17-dehydrogenase / very-long-chain 3-oxoacyl-CoA reductase: HSD17B12 (102963001).
Very-long-chain (3R)-3-hydroxyacyl-CoA => Very-long-chain trans-2,3-dehydroacyl-CoA. Very-long-chain (3R)-3-hydroxyacyl-CoA <=> Very-long-chain trans-2,3-dehydroacyl-CoA + H2O (R10827, EC 4.2.1.134). Catalysed by very-long-chain (3R)-3-hydroxyacyl-CoA dehydratase: HACD2 (102949189), HACD4 (102960714), HACD3 (102962823), HACD1 (102968266).
Very-long-chain trans-2,3-dehydroacyl-CoA => Long-chain acyl-CoA. Very-long-chain acyl-CoA + NADP+ <=> Very-long-chain trans-2,3-dehydroacyl-CoA + NADPH + H+ (R10828, EC 1.3.1.93). Catalysed by very-long-chain enoyl-CoA reductase: TECR (102959844).
Long-chain acyl-CoA => Long-chain fatty acid. Long-chain acyl-CoA + H2O <=> Long-chain fatty acid + CoA (R09450, EC 3.1.2.2). Catalysed by acyl-coenzyme A thioesterase 1/2/4: 102962890, 102963445; acyl-coenzyme A thioesterase THEM4: THEM4 (102968396); acyl-coenzyme A thioesterase 7: ACOT7; acyl-coenzyme A thioesterase THEM5: THEM5 (102961219); acyl-coenzyme A thioesterase MBLAC2: MBLAC2 (102960713).

Modules complete in this genome:
Fatty acid elongation in endoplasmic reticulum (M00415)
Fatty acid elongation in mitochondria (M00085)
